A KEGG organism pathway
Organism: Seonamhaeicola sp. S2-3 (Prokaryotes > Bacteria > Bacteroidota > Seonamhaeicola)
Genes are placed on KEGG's reference pathway by orthology. The organism may not use every step.

## Reaction sequence 1
1) Pyruvate + Thiamin diphosphate => 2-(alpha-Hydroxyethyl)thiamine diphosphate. Pyruvate + Thiamin diphosphate <=> 2-(alpha-Hydroxyethyl)thiamine diphosphate + CO2 (R00014, EC 1.2.4.1). Catalysed by pyruvate dehydrogenase E1 component subunit alpha: BWZ22_04490; pyruvate dehydrogenase E1 component subunit beta: BWZ22_08790.
2) 2-(alpha-Hydroxyethyl)thiamine diphosphate + Enzyme N6-(lipoyl)lysine <=> [Dihydrolipoyllysine-residue acetyltransferase] S-acetyldihydrolipoyllysine + Thiamin diphosphate (R03270, EC 1.2.4.1). Catalysed by pyruvate dehydrogenase E1 component subunit alpha: BWZ22_04490; pyruvate dehydrogenase E1 component subunit beta: BWZ22_08790.
3) [Dihydrolipoyllysine-residue acetyltransferase] S-acetyldihydrolipoyllysine => Acetyl-CoA + Enzyme N6-(dihydrolipoyl)lysine. Acetyl-CoA + Enzyme N6-(dihydrolipoyl)lysine <=> CoA + [Dihydrolipoyllysine-residue acetyltransferase] S-acetyldihydrolipoyllysine (R02569, EC 2.3.1.12). Catalysed by pyruvate dehydrogenase E2 component (dihydrolipoyllysine-residue acetyltransferase): BWZ22_04485.
  Alternative to steps 1-3: Pyruvate => Acetyl-CoA. Pyruvate + CoA + NAD+ <=> Acetyl-CoA + CO2 + NADH + H+ (R00209, EC 1.2.1.104). Catalysed by pyruvate dehydrogenase E1 component subunit alpha: BWZ22_04490; pyruvate dehydrogenase E1 component subunit beta: BWZ22_08790; dihydrolipoyl dehydrogenase: BWZ22_12190, BWZ22_12555; pyruvate dehydrogenase E2 component (dihydrolipoyllysine-residue acetyltransferase): BWZ22_04485. Alternatively: 2 Reduced ferredoxin + Acetyl-CoA + CO2 + 2 H+ <=> 2 Oxidized ferredoxin + Pyruvate + CoA (R01196, EC 1.2.7.1). Catalysed by pyruvate-ferredoxin/flavodoxin oxidoreductase: BWZ22_06000. Alternatively: Pyruvate + CoA + Oxidized flavodoxin <=> Acetyl-CoA + CO2 + Reduced flavodoxin (R10866, EC 1.2.8.1). Catalysed by pyruvate-ferredoxin/flavodoxin oxidoreductase: BWZ22_06000.
4) Enzyme N6-(dihydrolipoyl)lysine <=> Enzyme N6-(lipoyl)lysine. Enzyme N6-(dihydrolipoyl)lysine + NAD+ <=> Enzyme N6-(lipoyl)lysine + NADH + H+ (R07618, EC 1.8.1.4). Catalysed by dihydrolipoyl dehydrogenase: BWZ22_12190, BWZ22_12555.

## Reaction sequence 2
1) Octanoyl-[acp] => [Lipoyl-carrier protein E2]-N6-octanoyl-L-lysine. Octanoyl-[acp] + Lipoyl-carrier protein E2 <=> [Lipoyl-carrier protein E2]-N6-octanoyl-L-lysine + Acyl-carrier protein (R12427, EC 2.3.1.181). Catalysed by lipoyl(octanoyl) transferase: BWZ22_09590.
2) [Lipoyl-carrier protein E2]-N6-octanoyl-L-lysine => Enzyme N6-(dihydrolipoyl)lysine. [Lipoyl-carrier protein E2]-N6-octanoyl-L-lysine + [Fe-S] cluster scaffold protein carrying a [4Fe-4S]2+ cluster + 2 S-Adenosyl-L-methionine + 2 Reduced [2Fe-2S] ferredoxin + 8 H+ <=> Enzyme N6-(dihydrolipoyl)lysine + [Fe-S] cluster scaffold protein + 2 Hydrogen sulfide + 4 Fe2+ + 2 L-Methionine + 2 5'-Deoxyadenosine + 2 Oxidized [2Fe-2S] ferredoxin (R12423, EC 2.8.1.8). Catalysed by lipoyl synthase: BWZ22_12000.
3) From the substrate of step 1: Octanoyl-[acp] => [Glycine cleavage system H]-N6-octanoyl-L-lysine. Octanoyl-[acp] + Glycine cleavage system H <=> [Glycine cleavage system H]-N6-octanoyl-L-lysine + Acyl-carrier protein (R12428, EC 2.3.1.181). Catalysed by lipoyl(octanoyl) transferase: BWZ22_09590.
4) [Glycine cleavage system H]-N6-octanoyl-L-lysine => Dihydrolipoylprotein. [Glycine cleavage system H]-N6-octanoyl-L-lysine + [Fe-S] cluster scaffold protein carrying a [4Fe-4S]2+ cluster + 2 S-Adenosyl-L-methionine + 2 Reduced [2Fe-2S] ferredoxin + 8 H+ <=> Dihydrolipoylprotein + [Fe-S] cluster scaffold protein + 2 Hydrogen sulfide + 4 Fe2+ + 2 L-Methionine + 2 5'-Deoxyadenosine + 2 Oxidized [2Fe-2S] ferredoxin (R12424, EC 2.8.1.8). Catalysed by lipoyl synthase: BWZ22_12000.

## Reaction sequence 3
1) Glycine + Lipoylprotein <=> [Protein]-S8-aminomethyldihydrolipoyllysine + CO2 (R03425, EC 1.4.4.2). Catalysed by glycine cleavage system P protein (glycine dehydrogenase): BWZ22_03750.
2) [Protein]-S8-aminomethyldihydrolipoyllysine + Tetrahydrofolate <=> Dihydrolipoylprotein + 5,10-Methylenetetrahydrofolate + Ammonia (R04125, EC 2.1.2.10). Catalysed by glycine cleavage system T protein (aminomethyltransferase): BWZ22_14160.
3) Dihydrolipoylprotein <=> Lipoylprotein. Dihydrolipoylprotein + NAD+ <=> Lipoylprotein + NADH + H+ (R03815, EC 1.8.1.4). Catalysed by dihydrolipoyl dehydrogenase: BWZ22_12190, BWZ22_12555.
4) From the substrate of step 2: Glycine + Tetrahydrofolate => Ammonia + 5,10-Methylenetetrahydrofolate. Glycine + Tetrahydrofolate + NAD+ <=> 5,10-Methylenetetrahydrofolate + Ammonia + CO2 + NADH + H+ (R01221, EC 1.4.1.27). Catalysed by glycine cleavage system P protein (glycine dehydrogenase): BWZ22_03750; dihydrolipoyl dehydrogenase: BWZ22_12190, BWZ22_12555; glycine cleavage system T protein (aminomethyltransferase): BWZ22_14160; glycine cleavage system H protein: BWZ22_08345.

## Further reactions
  2-Oxoglutarate + Thiamin diphosphate => 3-Carboxy-1-hydroxypropyl-ThPP. 2-Oxoglutarate + Thiamin diphosphate <=> 3-Carboxy-1-hydroxypropyl-ThPP + CO2 (R00621, EC 1.2.4.2). Catalysed by 2-oxoglutarate dehydrogenase E1 component: BWZ22_05515.
  3-Carboxy-1-hydroxypropyl-ThPP + Enzyme N6-(lipoyl)lysine <=> [Dihydrolipoyllysine-residue succinyltransferase] S-succinyldihydrolipoyllysine + Thiamin diphosphate (R03316, EC 1.2.4.2). Catalysed by 2-oxoglutarate dehydrogenase E1 component: BWZ22_05515.
  Links Thiamin diphosphate + 3-Methyl-2-oxobutanoic acid and 2-Methyl-1-hydroxypropyl-ThPP. 3-Methyl-2-oxobutanoic acid + Thiamin diphosphate <=> 2-Methyl-1-hydroxypropyl-ThPP + CO2 (R07599, EC 1.2.4.4). Catalysed by 2-oxoisovalerate dehydrogenase E1 component: BWZ22_14230.
  Links 2-Methyl-1-hydroxypropyl-ThPP + Enzyme N6-(lipoyl)lysine and Thiamin diphosphate + [Dihydrolipoyllysine-residue (2-methylpropanoyl)transferase] S-(2-methylpropanoyl)dihydrolipoyllysine. 2-Methyl-1-hydroxypropyl-ThPP + Enzyme N6-(lipoyl)lysine <=> [Dihydrolipoyllysine-residue (2-methylpropanoyl)transferase] S-(2-methylpropanoyl)dihydrolipoyllysine + Thiamin diphosphate (R07600, EC 1.2.4.4). Catalysed by 2-oxoisovalerate dehydrogenase E1 component: BWZ22_14230.
  Links Thiamin diphosphate + 4-Methyl-2-oxopentanoate and 3-Methyl-1-hydroxybutyl-ThPP. 4-Methyl-2-oxopentanoate + Thiamin diphosphate <=> 3-Methyl-1-hydroxybutyl-ThPP + CO2 (R07601, EC 1.2.4.4). Catalysed by 2-oxoisovalerate dehydrogenase E1 component: BWZ22_14230.
  Links 3-Methyl-1-hydroxybutyl-ThPP + Enzyme N6-(lipoyl)lysine and Thiamin diphosphate + [Dihydrolipoyllysine-residue (2-methylpropanoyl)transferase] S-(3-methylbutanoyl)dihydrolipoyllysine. 3-Methyl-1-hydroxybutyl-ThPP + Enzyme N6-(lipoyl)lysine <=> [Dihydrolipoyllysine-residue (2-methylpropanoyl)transferase] S-(3-methylbutanoyl)dihydrolipoyllysine + Thiamin diphosphate (R07602, EC 1.2.4.4). Catalysed by 2-oxoisovalerate dehydrogenase E1 component: BWZ22_14230.
  Links Thiamin diphosphate + (S)-3-Methyl-2-oxopentanoic acid and 2-Methyl-1-hydroxybutyl-ThPP. (S)-3-Methyl-2-oxopentanoic acid + Thiamin diphosphate <=> 2-Methyl-1-hydroxybutyl-ThPP + CO2 (R07603, EC 1.2.4.4). Catalysed by 2-oxoisovalerate dehydrogenase E1 component: BWZ22_14230.
  Links 2-Methyl-1-hydroxybutyl-ThPP + Enzyme N6-(lipoyl)lysine and Thiamin diphosphate + [Dihydrolipoyllysine-residue (2-methylpropanoyl)transferase] S-(2-methylbutanoyl)dihydrolipoyllysine. 2-Methyl-1-hydroxybutyl-ThPP + Enzyme N6-(lipoyl)lysine <=> [Dihydrolipoyllysine-residue (2-methylpropanoyl)transferase] S-(2-methylbutanoyl)dihydrolipoyllysine + Thiamin diphosphate (R07604, EC 1.2.4.4). Catalysed by 2-oxoisovalerate dehydrogenase E1 component: BWZ22_14230.
  [Dihydrolipoyllysine-residue succinyltransferase] S-glutaryldihydrolipoyllysine => Enzyme N6-(dihydrolipoyl)lysine + Glutaryl-CoA. Glutaryl-CoA + Enzyme N6-(dihydrolipoyl)lysine <=> CoA + [Dihydrolipoyllysine-residue succinyltransferase] S-glutaryldihydrolipoyllysine (R02571, EC 2.3.1.61). Catalysed by 2-oxoglutarate dehydrogenase E2 component (dihydrolipoamide succinyltransferase): BWZ22_01730, BWZ22_05510.
  [Dihydrolipoyllysine-residue succinyltransferase] S-succinyldihydrolipoyllysine => Succinyl-CoA + Enzyme N6-(dihydrolipoyl)lysine. Succinyl-CoA + Enzyme N6-(dihydrolipoyl)lysine <=> CoA + [Dihydrolipoyllysine-residue succinyltransferase] S-succinyldihydrolipoyllysine (R02570, EC 2.3.1.61). Catalysed by 2-oxoglutarate dehydrogenase E2 component (dihydrolipoamide succinyltransferase): BWZ22_01730, BWZ22_05510.

This pathway is Lipoic acid metabolism - Seonamhaeicola sp. S2-3.
KEGG pathway seon00785
Class: Metabolism > Metabolism of cofactors and vitamins

## Modules complete in this genome
  Glycine cleavage system (M00621)
  Pyruvate oxidation, pyruvate => acetyl-CoA (M00307)
  Lipoic acid biosynthesis, plants and bacteria, octanoyl-ACP => dihydrolipoyl-E2/H (M00881)
